# Phytohormone action > gibberellin > modification and degradation > gibberellin 2-oxidase (Ga2-Ox)

Organism: Oryza sativa ssp. indica
Source: MapMan bin assignment (PLAZA 5.0)

Genes assigned to this bin (6):
OsR498G0100389000.01, OsR498G0100849000.01, OsR498G0102021500.01, OsR498G0509994400.01, OsR498G0511177800.01, OsR498G0511337200.01

Identifier: 11.6.3.4
Parent bin: Phytohormone action > gibberellin > modification and degradation
